L-tyrosine biosynthesis in Dimargaris cristalligena

Class: Amino-acid biosynthesis. Proteins placed by automatic annotation (unreviewed entries).

Sub-pathway: (4-hydroxyphenyl)pyruvate from prephenate (NADP(+) route)
Step 1 of 1: prephenate dehydrogenase (NADP(+)) (EC 1.3.1.13). Genes: BJ085DRAFT_15200 (A0A4P9ZRX3)
  prephenate + NADP(+) = 3-(4-hydroxyphenyl)pyruvate + CO2 + NADPH [RHEA:21640]
